MapMan bin: Amino acid metabolism > biosynthesis > aspartate family > aspartate-derived amino acids > methionine > S-methylmethionine cycle > methionine S-methyltransferase
Species: Olea europaea
Database: MapMan bin assignment (PLAZA 5.0)
Identifier: 4.1.2.2.6.3.2
Parent bin: Amino acid metabolism > biosynthesis > aspartate family > aspartate-derived amino acids > methionine > S-methylmethionine cycle

Genes assigned to this bin (2):
- Oeu016644.1
- Oeu043598.1
